Pyridoxal 5'-phosphate salvage in Ruegeria conchae

Class: Cofactor metabolism. Proteins placed by automatic annotation (unreviewed entries).

Sub-pathway: pyridoxal 5'-phosphate from pyridoxine 5'-phosphate
Step 1 of 1: pyridoxal 5'-phosphate synthase (EC 1.4.3.5). Genes: pdxH (CLV75_0691, A0A497ZN18)
  pyridoxine 5'-phosphate + O2 = pyridoxal 5'-phosphate + H2O2 [RHEA:15149]
  pyridoxamine 5'-phosphate + O2 + H2O = pyridoxal 5'-phosphate + H2O2 + NH4(+) [RHEA:15817]
